Glycine and Serine Metabolism in Glutamicibacter mysorens NBRC 103060
Subsystem of EMBL GEMs Glutamicibacter mysorens NBRC 103060, a genome-scale metabolic model of Glutamicibacter mysorens NBRC 103060. It holds 11 reactions and 15 genes.
The model file names no subsystems; reactions are grouped by the subsystem or pathway that their identifiers have in BiGG, VMH, KEGG or MetaCyc, so a group may be only a fragment of its pathway.

1. D-serine dehydrogenase (DSERDHr)
   Nicotinamide adenine dinucleotide phosphate + D-Serine ⇌ 2-Aminomalonate semialdehyde + H+ + Nicotinamide adenine dinucleotide phosphate - reduced  (cytosol)
   Genes: WP_066138645.1

2. L-serine dehydrogenase (LSERDHr), EC 1.1.1.276
   Nicotinamide adenine dinucleotide phosphate + L-Serine ⇌ 2-Aminomalonate semialdehyde + H+ + Nicotinamide adenine dinucleotide phosphate - reduced  (cytosol)
   Genes: WP_066138645.1

3. Glycerate kinase (GLYCK2), EC 2.7.1.31
   ATP + (R)-Glycerate → D-Glycerate 2-phosphate + ADP + H+  (cytosol)
   Genes: WP_066139433.1 or WP_066143181.1

4. Phosphoglycerate dehydrogenase (PGCD), EC 1.1.1.95
   3-Phospho-D-glycerate + Nicotinamide adenine dinucleotide → 3-Phosphohydroxypyruvate + H+ + Nicotinamide adenine dinucleotide - reduced  (cytosol)
   Genes: WP_066137759.1 or WP_066137838.1 or WP_066143906.1

5. Phosphoserine transaminase (PSERT), EC 2.6.1.52
   3-Phosphohydroxypyruvate + L-Glutamate → 2-Oxoglutarate + O-Phospho-L-serine  (cytosol)
   Genes: WP_066140221.1

6. Phosphoserine phosphatase (L-serine) (PSP_L), EC 3.1.3.3
   H2O + O-Phospho-L-serine → Phosphate + L-Serine  (cytosol)
   Genes: WP_066138197.1 or WP_066140971.1

7. Glycine hydroxymethyltransferase, reversible (GHMT2r), EC 2.1.2.1
   L-Serine + 5,6,7,8-Tetrahydrofolate ⇌ Glycine + H2O + 5,10-Methylenetetrahydrofolate  (cytosol)
   Genes: WP_066141248.1 or WP_066141474.1

8. Glycine C-acetyltransferase (GLYAT), EC 2.3.1.37
   Acetyl-CoA + Glycine ⇌ L-2-Amino-3-oxobutanoate + Coenzyme A  (cytosol)
   Genes: WP_066139521.1

9. L-serine deaminase (SERD_L), EC 4.3.1.19
   L-Serine → Ammonium + Pyruvate  (cytosol)
   Genes: WP_066139836.1 or WP_066141240.1

10. D-serine deaminase (SERD_D), EC 4.3.1.18
   D-Serine → Ammonium + Pyruvate  (cytosol)
   Genes: WP_066141240.1

11. L-threonine dehydrogenase (THRD), EC 1.1.1.103
   Nicotinamide adenine dinucleotide + L-Threonine → L-2-Amino-3-oxobutanoate + H+ + Nicotinamide adenine dinucleotide - reduced  (cytosol)
   Genes: WP_066139525.1